MapMan bin: Vesicle trafficking > endocytic trafficking > clathrin-independent machinery
Species: Olea europaea
Database: MapMan bin assignment (PLAZA 5.0)
Identifier: 22.4.5
Parent bin: Vesicle trafficking > endocytic trafficking
Child terms with annotated genes: Vesicle trafficking > endocytic trafficking > clathrin-independent machinery > adapter protein (Flotillin) (3)

Vesicle trafficking > endocytic trafficking > clathrin-independent machinery > adapter protein (Flotillin) (3):
Oeu041991.1, Oeu041994.1, Oeu052145.1
